One subsystem of EMBL GEMs Treponema bryantii NK4A124, a genome-scale metabolic model of Treponema bryantii NK4A124: 6 reactions and 3 genes.
The model file names no subsystems; reactions are grouped by the subsystem or pathway that their identifiers have in BiGG, VMH, KEGG or MetaCyc, so a group may be only a fragment of its pathway.

- H2O + Xylan (4 backbone units, 1 glcur side chain) ⇌ D-Glucuronate + Xylotetraose in the cytosol. Alpha-glucuronidase, de-branching xylan, no gene assigned.
- 3 H2O + Xylotetraose ⇌ 4 D-Xylose in the cytosol. Exo-xylosidase, encoded by WP_022932057.1.
- 2 H2O + Xylotriose ⇌ 3 D-Xylose in the cytosol. Exo-xylosidase, encoded by WP_022932057.1.
- H2O + Xylobiose ⇌ 2 D-Xylose in the cytosol. Exo-xylosidase, encoded by WP_022932057.1.
- H2O + Xylan (12 backbone units, 3 glcur side chain) → Xylan (4 backbone units, 1 glcur side chain) + Xylan (8 backbone units, 2 glcur side chain) in the extracellular space. Xylanase (endo-acting) (extracellular), encoded by WP_051142216.1 or WP_081647479.1.
- H2O + Xylan (8 backbone units, 2 glcur side chain) → 2 Xylan (4 backbone units, 1 glcur side chain) in the extracellular space. Xylanase (endo-acting) (extracellular), encoded by WP_051142216.1 or WP_081647479.1.

Genes: WP_051142216.1, WP_081647479.1, WP_022932057.1

Subsystem: Xylan Metabolism